DNA replication in Brenneria goodwinii

Class: Genetic information processing. Proteins placed by automatic annotation (unreviewed entries).

Member: ribonucleoside-diphosphate reductase (EC 1.17.4.1). Genes: BN1221_00225 (A0A0G4JQ26), BN1221_02785c (A0A0G4JWI2), BN1221_02784c (A0A0G4JWP7)
  a 2'-deoxyribonucleoside 5'-diphosphate + [thioredoxin]-disulfide + H2O = a ribonucleoside 5'-diphosphate + [thioredoxin]-dithiol [RHEA:23252]
Other members. Genes: BN1221_00226 (A0A0G4JPG1)
